Taurine biosynthesis in Tribolium castaneum

Class: Organosulfur biosynthesis. Proteins placed by automatic annotation (unreviewed entries).

Sub-pathway: hypotaurine from L-cysteine
Step 1 of 2: cysteine dioxygenase (EC 1.13.11.20). Genes: AUGUSTUS-3.0.2_09929 (TcasGA2_TC009929, D6WQG6)
  L-cysteine + O2 = 3-sulfino-L-alanine + H(+) [RHEA:20441]
